EMBL GEMs Thermosyntropha lipolytica DSM 11003: Methionine Metabolism
Organism: Thermosyntropha lipolytica DSM 11003
9 reactions and 7 genes.
The model file names no subsystems; reactions are grouped by the subsystem or pathway that their identifiers have in BiGG, VMH, KEGG or MetaCyc, so a group may be only a fragment of its pathway.

- Acetyl-CoA + L-Homoserine <=> CoA + O Acetyl L homoserine in the cytosol. Homoserine O trans acetylase (EC 2.3.1.31), encoded by WP_073092381.1 or WP_073092639.1.
- Hydrogen sulfide + O Acetyl L homoserine => Acetate + H+ + L-Homocysteine in the cytosol. O acetylhomoserine  thiol  lyase (EC 2.5.1.49), encoded by WP_073092642.1.
- S-Adenosyl-L-homocysteine + H2O <=> Adenosine + L-Homocysteine in the cytosol. Adenosylhomocysteinase (EC 3.3.1.1), encoded by WP_073092197.1.
- 5-Methyltetrahydrofolate + L-Homocysteine => H+ + L-Methionine + 5,6,7,8-Tetrahydrofolate in the cytosol. Methionine synthase (EC 2.1.1.13), encoded by WP_073090320.1 or WP_084728392.1.
- ATP + H2O + L-Methionine => S-Adenosyl-L-methionine + Phosphate + Diphosphate in the cytosol. Methionine adenosyltransferase (EC 2.5.1.6), encoded by WP_073092952.1.
- S-Adenosyl-L-methionine + Cytosine <=> S-Adenosyl-L-homocysteine + H+ + 5-Methylcytosine in the cytosol. Cytosine 5 methyltransferase (EC 2.1.1.37), no gene assigned.
- 5-Methyltetrahydrofolate + L-Homocysteine => L-Methionine + 5,6,7,8-Tetrahydrofolate in the cytosol. METS (EC 2.1.1.13), encoded by WP_073090320.1.
- L-Homoserine + Succinyl-CoA => CoA + O-Succinyl-L-homoserine in the cytosol. Homoserine O-succinyltransferase (EC 2.3.1.46), encoded by WP_073092639.1.
- H2O + O-Succinyl-L-homoserine => 2-Oxobutanoate + H+ + Ammonium + Succinate in the cytosol. O succinylhomoserine lyase  elimination   reversible (EC 4.2.99.9), no gene assigned.

Genes: WP_073092197.1, WP_073092642.1, WP_073092381.1, WP_073092639.1, WP_073092952.1, WP_073090320.1, WP_084728392.1